Protein homeostasis > autophagy > phagophore expansion > ATG8-binding cargo receptor activities > cargo receptor protein (PUX7/8/9/13)
Petunia axillaris, MapMan bin assignment (PLAZA 5.0)

Identifier: 19.3.3.1.4
Parent bin: Protein homeostasis > autophagy > phagophore expansion > ATG8-binding cargo receptor activities

Genes assigned to this bin (5):
Peaxi162Scf00074g00114, Peaxi162Scf00714g00057, Peaxi162Scf00213g00163, Peaxi162Scf00074g10113, Peaxi162Scf00329g00935
